Organism: Oleispira antarctica RB-8. Proteins placed by automatic annotation (unreviewed entries).

Member: enoyl-[acyl-carrier-protein] reductase (NADH) (EC 1.3.1.9). Genes: fabI (OLEAN_C20470, R4YSG0)
  a 2,3-saturated acyl-[ACP] + NAD(+) = a (2E)-enoyl-[ACP] + NADH + H(+) [RHEA:10240]
Member: 3-oxoacyl-[acyl-carrier-protein] reductase (EC 1.1.1.100). Genes: fabG (OLEAN_C20020, R4YSC2)
  a (3R)-hydroxyacyl-[ACP] + NADP(+) = a 3-oxoacyl-[ACP] + NADPH + H(+) [RHEA:17397]
Member: beta-ketoacyl-[acyl-carrier-protein] synthase I (EC 2.3.1.41). Genes: fabB (OLEAN_C16640, R4YM96)
  a fatty acyl-[ACP] + malonyl-[ACP] + H(+) = a 3-oxoacyl-[ACP] + holo-[ACP] + CO2 [RHEA:22836]
  (3Z)-decenoyl-[ACP] + malonyl-[ACP] + H(+) = 3-oxo-(5Z)-dodecenoyl-[ACP] + holo-[ACP] + CO2 [RHEA:54940]
Member: beta-ketoacyl-[acyl-carrier-protein] synthase I (EC 2.3.1.41); beta-ketoacyl-[acyl-carrier-protein] synthase II (EC 2.3.1.179). Genes: fabF (OLEAN_C20000, R4YMI7)
  a fatty acyl-[ACP] + malonyl-[ACP] + H(+) = a 3-oxoacyl-[ACP] + holo-[ACP] + CO2 [RHEA:22836]
  (9Z)-hexadecenoyl-[ACP] + malonyl-[ACP] + H(+) = 3-oxo-(11Z)-octadecenoyl-[ACP] + holo-[ACP] + CO2 [RHEA:55040]
Other members. Genes: acpP (OLEAN_C20010, R4YMR3), OLEAN_C15520 (R4YR29), fabA (OLEAN_C36000, R4YRC7)

Pathway: fatty acid biosynthesis (lipid metabolism) in Oleispira antarctica RB-8.
